N(7)-methylguanine-tRNA biosynthesis in Penicillium brasilianum

Class: tRNA modification. Proteins placed by automatic annotation (unreviewed entries).

Member: tRNA (guanine(46)-N(7))-methyltransferase (EC 2.1.1.33). Genes: TRM8 (PMG11_04819, A0A0F7VGW3)
  guanosine(46) in tRNA + S-adenosyl-L-methionine = N(7)-methylguanosine(46) in tRNA + S-adenosyl-L-homocysteine [RHEA:42708]
Other members. Genes: PMG11_00361 (A0A0F7TEZ4)
